Chromatin organisation > DNA methylation > RNA-directed DNA methylation (RdDM) pathway > ribonuclease (RTL2)
Zea mays, MapMan bin assignment (MapMan store resource 537)

Identifier: 12.5.1.12
Parent bin: Chromatin organisation > DNA methylation > RNA-directed DNA methylation (RdDM) pathway

Genes assigned to this bin (1):
- LOC100272891 (Ribonuclease 3-like protein 2)
